molybdenum cofactor biosynthesis

Organism: Lactuca sativa
Source: LettuceCyc enzyme list, placed on PMN pathways by enzyme name (computationally predicted pathway/genome database)

Identifier: PWY-8171
Synonyms: moco biosynthesis; molybdopterin biosynthesis
Pathway class: Molybdenum-Containing Cofactor Biosynthesis
Linked pathways: MoO2(OH)-molybdopterin cofactor -> bis(guanylyl molybdenum cofactor) biosynthesis -> guanylyl molybdenum cofactor biosynthesis -> cytidylyl molybdenum cofactor biosynthesis; molybdopterin -> molybdenum cofactor biosynthesis; MoO2-molybdopterin cofactor -> bis(guanylyl molybdenum cofactor) biosynthesis -> guanylyl molybdenum cofactor biosynthesis -> cytidylyl molybdenum cofactor biosynthesis; MoO2-molybdopterin cofactor -> bis(guanylyl molybdenum cofactor) biosynthesis -> cytidylyl molybdenum cofactor biosynthesis -> guanylyl molybdenum cofactor biosynthesis
Evidence in the reference record: experimental

Steps:
1. ATP [in] + molybdate [out] + H2O [in] => ADP [in] + phosphate [in] + molybdate [in] + H+ [in] (EC 7.3.2.5; ABC-19-RXN; location: inner membrane (sensu Gram-negative Bacteria))
   enzyme: transport of molybdate, encoded by LSAT_1_V5_GN_6_17181, LSAT_1_V5_GN_8_21421
2. H+ + molybdopterin + ATP => adenylyl-molybdopterin + diphosphate (EC 2.7.7.75; RXN-8344)
   enzyme: molybdopterin adenylyltransferase, encoded by LSAT_1_V5_GN_2_37520
3. adenylyl-molybdopterin + molybdate + H+ => MoO2-molybdopterin cofactor + AMP + H2O (EC 2.10.1.1; RXN-8348)
   enzyme: molybdopterin molybdotransferase, encoded by LSAT_1_V5_GN_2_37520
   follows step 1

Genes (3): LSAT_1_V5_GN_6_17181, LSAT_1_V5_GN_8_21421, LSAT_1_V5_GN_2_37520
